1,6-anhydro-N-acetylmuramate degradation in Sulfidibacter corallicola

Class: Amino-sugar metabolism. Proteins placed by automatic annotation (unreviewed entries).

Member: anhydro-N-acetylmuramic acid kinase (EC 2.7.1.170). Genes: anmK (J3U87_09650, A0A8A4TUB8)
  1,6-anhydro-N-acetyl-beta-muramate + ATP + H2O = N-acetyl-D-muramate 6-phosphate + ADP + H(+) [RHEA:24952]
